Coenzyme metabolism > chlorophyll metabolism > chlorophyll biosynthesis > Mg-protoporphyrin IX monomethylester cyclase complex > scaffolding component LCAA
Amborella trichopoda, MapMan bin assignment (PLAZA 5.0)

Identifier: 7.13.1.3.2
Parent bin: Coenzyme metabolism > chlorophyll metabolism > chlorophyll biosynthesis > Mg-protoporphyrin IX monomethylester cyclase complex

Genes assigned to this bin (1):
- ATR1127G006
